Carotenoid biosynthesis

Organism: Ostreococcus lucimarinus
Source: Plant Reactome R-OLU-1119449; GO: carotenoid biosynthetic process (GO:0016117)

Inferred computationally, by protein orthology, from the curated rice pathway; names of forms and residue numbers follow that pathway's proteins.

Part of: Secondary metabolism

Steps, following the curated links (steps without a link are placed after those that make their inputs):

1. trans-lycopene->gamma-carotene
Inputs: trans-lycopene
Outputs: gamma-carotene
Location: plastid stroma
Enzyme or catalyst: OSTLU_43800
Where:
  trans-lycopene = lycopene
Leads to: step 2

2. gamma-carotene->beta-carotene
Inputs: gamma-carotene
Outputs: beta-carotene
Location: plastid stroma
Enzyme or catalyst: OSTLU_43800

3. Geranylgeranyl-diphosphate geranylgeranyltransferase
Inputs: 2 geranylgeranyl diphosphate
Outputs: prephytoene diphosphate + PPi
Location: plastid stroma
Enzyme or catalyst: OSTLU_12559, 15-cis-phytoene synthase activity
Where:
  geranylgeranyl diphosphate = 2-trans,6-trans,10-trans-geranylgeranyl diphosphate
  prephytoene diphosphate = (1R,2R,3R)-prephytoene diphosphate
Leads to: step 4

4. prephytoene diphosphate->phytoene+diphosphate
Inputs: prephytoene diphosphate
Outputs: phytoene + PPi
Location: plastid stroma
Enzyme or catalyst: OSTLU_12559, 15-cis-phytoene synthase activity
Where:
  phytoene = all-trans-phytoene

5. delta-carotene->alpha-carotene
Inputs: delta-carotene
Outputs: alpha-carotene
Location: plastid stroma
Enzyme or catalyst: OSTLU_43800

6. violaxanthin+L-ascorbate->antheraxanthin+L-dehydro-ascorbate+H2O
Inputs: violaxanthin + L-ascorbate
Outputs: antheraxanthin + L-dehydro-ascorbate + H2O
Location: plastid stroma
Enzyme or catalyst: VDR1 [cytosol], violaxanthin de-epoxidase activity (EC 1.23.5.1)
Where:
  violaxanthin = all-trans-violaxanthin

Participating genes (3): OSTLU_12559, OSTLU_43800, VDR1